# Starch and sucrose metabolism - Pyricularia grisea
KEGG pathway pgri00500
Organism: Pyricularia grisea (Eukaryotes > Fungi > Ascomycetes > Sordariomycetes)
Derived from the reference map by orthology, which does not show that the pathway is active here.
Class: Metabolism > Carbohydrate metabolism

Glycogen biosynthesis, glucose-1P => glycogen/starch (module M00854, complete in this genome):
Step 1: D-Glucose 1-phosphate => UDP-glucose. UTP + D-Glucose 1-phosphate <=> Diphosphate + UDP-glucose (R00289, EC 2.7.7.9). Catalysed by UTP--glucose-1-phosphate uridylyltransferase: PgNI_03861.
Step 2: UDP-glucose => Amylose. UDP-glucose + Amylose <=> UDP + Amylose (R00292, EC 2.4.1.11). Catalysed by glycogen synthase: PgNI_07717; glycogenin: PgNI_02360.
Step 3: From the substrate of step 1: D-Glucose 1-phosphate => ADP-glucose. Reaction R00948. No gene is listed for this step.
Step 4: ADP-glucose => Amylose. Reaction R02421. No gene is listed for this step.
Step 5: Amylose <=> Starch (R02110, EC 2.4.1.18). Catalysed by 1,4-alpha-glucan branching enzyme: PgNI_09732.

Glycogen degradation, glycogen => glucose-6P (module M00855, complete in this genome):
Step 1: Starch => D-Glucose 1-phosphate. Starch + Orthophosphate <=> Amylose + D-Glucose 1-phosphate (R02111, EC 2.4.1.1). Catalysed by glycogen phosphorylase: PgNI_03668; glycogen debranching enzyme: PgNI_11552.
Step 2: D-Glucose 1-phosphate <=> D-Glucose 6-phosphate (R08639, EC 5.4.2.2). Catalysed by phosphoglucomutase: PgNI_03025.

Further reactions:
D-Glucose => D-Glucose 6-phosphate. ATP + D-Glucose <=> ADP + D-Glucose 6-phosphate (R00299, EC 2.7.1.1). Catalysed by hexokinase: PgNI_06258, PgNI_08700, PgNI_10314.
alpha,alpha-Trehalose => D-Glucose. alpha,alpha-Trehalose + H2O <=> 2 D-Glucose (R00010, EC 3.2.1.28). Catalysed by alpha,alpha-trehalase: PgNI_01512, PgNI_04173.
D-Glucose 6-phosphate <=> D-Fructose 6-phosphate (R00771, EC 5.3.1.9). Catalysed by glucose-6-phosphate isomerase: PgNI_00907.
UDP-glucose + D-Glucose 6-phosphate => alpha,alpha'-Trehalose 6-phosphate. UDP-glucose + alpha-D-Glucose 6-phosphate <=> UDP + alpha,alpha'-Trehalose 6-phosphate (R02737, EC 2.4.1.15). Catalysed by trehalose 6-phosphate synthase: PgNI_07085; trehalose 6-phosphate synthase/phosphatase: PgNI_00601.
alpha,alpha'-Trehalose 6-phosphate => alpha,alpha-Trehalose. alpha,alpha'-Trehalose 6-phosphate + H2O <=> alpha,alpha-Trehalose + Orthophosphate (R02778, EC 3.1.3.12). Catalysed by trehalose 6-phosphate synthase/phosphatase: PgNI_00601.
Cellulose => Cellobiose. Cellulose + H2O <=> Cellulose + Cellobiose (R02886, EC 3.2.1.91). Catalysed by cellulose 1,4-beta-cellobiosidase: PgNI_05898, PgNI_09266, PgNI_11140; cellulose 1,4-beta-cellobiosidase: PgNI_06679, PgNI_09198, PgNI_03021.
Cellobiose => D-Glucose. Cellobiose + H2O <=> 2 D-Glucose (R00306, EC 3.2.1.21). Catalysed by beta-glucosidase: PgNI_04607; beta-glucosidase: PgNI_06237, PgNI_07453, PgNI_10207, PgNI_00225, PgNI_11188, PgNI_11288, PgNI_11470, PgNI_12109, PgNI_00523, PgNI_02089, PgNI_03455, PgNI_03600, PgNI_04075, PgNI_04120.
Cellulose => Cellodextrin. Cellulose + H2O <=> Cellulose + Cellodextrin (R11307, EC 3.2.1.4). Catalysed by endoglucanase: PgNI_08813, PgNI_09029, PgNI_09826, PgNI_10046; cellulase: PgNI_05720, PgNI_10892, PgNI_11171.
Cellodextrin => Cellobiose + D-Glucose. Cellodextrin + (n-2) H2O <=> (n-2) D-Glucose + Cellobiose (R02887, EC 3.2.1.21). Catalysed by beta-glucosidase: PgNI_04607; beta-glucosidase: PgNI_06237, PgNI_07453, PgNI_10207, PgNI_00225, PgNI_11188, PgNI_11288, PgNI_11470, PgNI_12109, PgNI_00523, PgNI_02089, PgNI_03455, PgNI_03600, PgNI_04075, PgNI_04120.
Cellodextrin <=> Cellobiose (R11308, EC 3.2.1.4, 3.2.1.91). Catalysed by endoglucanase: PgNI_08813, PgNI_09029, PgNI_09826, PgNI_10046; cellulose 1,4-beta-cellobiosidase: PgNI_05898, PgNI_09266, PgNI_11140; cellulase: PgNI_05720, PgNI_10892, PgNI_11171; cellulose 1,4-beta-cellobiosidase: PgNI_06679, PgNI_09198, PgNI_03021.
Starch => D-Glucose. Starch + H2O <=> D-Glucose + Starch (R01790, EC 3.2.1.3). Catalysed by glucoamylase: PgNI_08145.
Starch <=> Dextrin + Maltose (R02112, EC 3.2.1.1). Catalysed by alpha-amylase: PgNI_10186, PgNI_10202, PgNI_10609, PgNI_11076, PgNI_11078, PgNI_00779.
Maltose => D-Glucose. Maltose + H2O <=> 2 D-Glucose (R00028, EC 3.2.1.20). Catalysed by alpha-glucosidase: PgNI_06400.
Dextrin => D-Glucose. Dextrin + H2O <=> D-Glucose + Dextrin (R01791, EC 3.2.1.10, 3.2.1.3). Catalysed by glucoamylase: PgNI_08145; oligo-1,6-glucosidase: PgNI_01983.
Maltodextrin => Maltose. Maltodextrin + H2O <=> Maltose (R11262, EC 3.2.1.1). Catalysed by alpha-amylase: PgNI_10186, PgNI_10202, PgNI_10609, PgNI_11076, PgNI_11078, PgNI_00779.
Sucrose => D-Glucose + D-Fructose. Sucrose + H2O <=> D-Fructose + D-Glucose (R00801, EC 3.2.1.10, 3.2.1.20, 3.2.1.26). Catalysed by oligo-1,6-glucosidase: PgNI_01983; alpha-glucosidase: PgNI_06400; beta-fructofuranosidase: PgNI_05118, PgNI_05665, PgNI_02167.
D-Fructose => D-Fructose 6-phosphate. ATP + D-Fructose <=> ADP + D-Fructose 6-phosphate (R00760, EC 2.7.1.1). Catalysed by hexokinase: PgNI_06258, PgNI_08700, PgNI_10314.
Sucrose 6-phosphate => D-Fructose + D-Glucose 6-phosphate. Sucrose 6-phosphate + H2O <=> D-Fructose + D-Glucose 6-phosphate (R03921, EC 3.2.1.26). Catalysed by beta-fructofuranosidase: PgNI_05118, PgNI_05665, PgNI_02167.
Isomaltose => D-Glucose. Isomaltose + H2O <=> alpha-D-Glucose + D-Glucose (R01718, EC 3.2.1.10). Catalysed by oligo-1,6-glucosidase: PgNI_01983.
UDP-glucose => 1,3-beta-D-Glucan. UDP-glucose + 1,3-beta-D-Glucan <=> UDP + 1,3-beta-D-Glucan (R03118, EC 2.4.1.34). Catalysed by 1,3-beta-glucan synthase: PgNI_08413.
1,3-beta-D-Glucan => D-Glucose. 1,3-beta-D-Glucan + H2O <=> D-Glucose + 1,3-beta-D-Glucan (R00308, EC 3.2.1.39, 3.2.1.58). Catalysed by glucan endo-1,3-beta-D-glucosidase: PgNI_11096, PgNI_11324, PgNI_01859, PgNI_02904; glucan 1,3-beta-glucosidase: PgNI_05091, PgNI_08658, PgNI_00930.
beta-D-Glucoside => D-Glucose. beta-D-Glucoside + H2O <=> D-Glucose + ROH (R03527, EC 3.2.1.21). Catalysed by beta-glucosidase: PgNI_04607; beta-glucosidase: PgNI_06237, PgNI_07453, PgNI_10207, PgNI_00225, PgNI_11188, PgNI_11288, PgNI_11470, PgNI_12109, PgNI_00523, PgNI_02089, PgNI_03455, PgNI_03600, PgNI_04075, PgNI_04120.

Other genes on the map:
PgNI_07277: uncharacterized protein [K22337]

Modules complete in this genome:
Glycogen degradation, glycogen => glucose-6P (M00855)
Glycogen biosynthesis, glucose-1P => glycogen/starch (M00854)
